4 hydroxyphenylacetate catabolism in Anaerolinea thermophila UNI 1
Subsystem of EMBL GEMs Anaerolinea thermophila UNI 1, a genome-scale metabolic model of Anaerolinea thermophila UNI 1. It holds 4 reactions and 2 genes.
The model file names no subsystems; reactions are grouped by the subsystem or pathway that their identifiers have in BiGG, VMH, KEGG or MetaCyc, so a group may be only a fragment of its pathway.

reaction | equation | compartment | EC | gene rule | PMID
4HOXPACMOF: 4 hydroxyphenylacetate 3 monooxygenase FADH2 | FADH2 + O2 + 4-Hydroxyphenylacetate => FAD + H2O + 3-4-Dihydroxyphenylacetate | cytosol | 1.14.14.9 | - | -
DHPDO: 3 4 dihydroxyphenylacetate 2 3 dioxygenase | O2 + 3-4-Dihydroxyphenylacetate => H+ + 2-Hydroxy-5-carboxymethylmuconate-Semialdehyde | cytosol | 1.13.11.15 | - | -
CMCMSAD: 4 carboxy 2 hydroxymuconate 6 semialdehyde dehydrogenase | H2O + NAD+ + 2-Hydroxy-5-carboxymethylmuconate-Semialdehyde => 2 H+ + NADH + 5-Carboxymethyl-2-hydroxymuconate | cytosol | 1.2.1.60 | - | -
OPTCCL: 5 carboxy 2 oxohept 3 enedioate decarboxylation | H+ + 5-Carboxy-2-oxohept-3-enedioate => CO2 + 2-Hydroxyhepta-2-4-dienedioate | cytosol | - | WP_013558827.1 or WP_013559783.1 | -

Genes: WP_013558827.1, WP_013559783.1